Glycolysis in Pseudodesulfovibrio profundus

Class: Carbohydrate degradation. Proteins placed by automatic annotation (unreviewed entries).

Sub-pathway: D-glyceraldehyde 3-phosphate and glycerone phosphate from D-glucose
Step 2 of 4: glucose-6-phosphate isomerase (EC 5.3.1.9). Genes: pgi (DPRO_2459, A0A2C8FA92)
  alpha-D-glucose 6-phosphate = beta-D-fructose 6-phosphate [RHEA:11816]
Step 3 of 4: 6-phosphofructokinase (EC 2.7.1.11); diphosphate--fructose-6-phosphate 1-phosphotransferase (EC 2.7.1.90). Genes: pfkA (DPRO_1950, A0A2C8F9M8), pfkA (DPRO_2410, A0A2C8FAZ0)
  beta-D-fructose 6-phosphate + ATP = beta-D-fructose 1,6-bisphosphate + ADP + H(+) [RHEA:16109]
  beta-D-fructose 6-phosphate + diphosphate = beta-D-fructose 1,6-bisphosphate + phosphate + H(+) [RHEA:13613]
Step 4 of 4: fructose-bisphosphate aldolase (EC 4.1.2.13). Genes: fda (DPRO_1582, A0A2C8F9C6)
  beta-D-fructose 1,6-bisphosphate = D-glyceraldehyde 3-phosphate + dihydroxyacetone phosphate [RHEA:14729]

Sub-pathway: D-glyceraldehyde 3-phosphate from glycerone phosphate
Step 1 of 1: triose-phosphate isomerase (EC 5.3.1.1). Genes: tpiA (DPRO_0433, A0A2C8F4L8)
  D-glyceraldehyde 3-phosphate = dihydroxyacetone phosphate [RHEA:18585]

Sub-pathway: pyruvate from D-glyceraldehyde 3-phosphate
Step 2 of 5: phosphoglycerate kinase (EC 2.7.2.3). Genes: pgk (DPRO_0434, A0A2C8F3Z2), pgk (DPRO_1584, A0A2C8F7C8)
  (2R)-3-phosphoglycerate + ATP = (2R)-3-phospho-glyceroyl phosphate + ADP [RHEA:14801]
Step 3 of 5: phosphoglycerate mutase (2,3-diphosphoglycerate-dependent) (EC 5.4.2.11); phosphoglycerate mutase (2,3-diphosphoglycerate-independent) (EC 5.4.2.12). Genes: gpmA (DPRO_0137, A0A2C8F3M8), gpmI (DPRO_0891, A0A2C8F6W7)
  (2R)-2-phosphoglycerate = (2R)-3-phosphoglycerate [RHEA:15901]
Step 4 of 5: phosphopyruvate hydratase (EC 4.2.1.11). Genes: eno (DPRO_2388, A0A2C8F950)
  (2R)-2-phosphoglycerate = phosphoenolpyruvate + H2O [RHEA:10164]
Step 5 of 5: pyruvate kinase (EC 2.7.1.40). Genes: pykA (DPRO_1583, A0A2C8F8W1), pyk (DPRO_2705, A0A2C8FAZ9)
  pyruvate + ATP = phosphoenolpyruvate + ADP + H(+) [RHEA:18157]
